TCA cycle in Rhizobium larrymoorei ATCC 51759
Subsystem of EMBL GEMs Rhizobium larrymoorei ATCC 51759, a genome-scale metabolic model of Rhizobium larrymoorei ATCC 51759. It holds 3 reactions and 5 genes.
The model file names no subsystems; reactions are grouped by the subsystem or pathway that their identifiers have in BiGG, VMH, KEGG or MetaCyc, so a group may be only a fragment of its pathway.

reaction | equation | compartment | EC | gene rule | PMID
Pyruvate carboxylase | ATP + Bicarbonate + Pyruvate => ADP + H+ + Oxaloacetate + Phosphate | cytosol | 6.4.1.1 | WP_027673595.1 | -
Pyruvate dehydrogenase (dihydrolipoamide dehydrogenase) reversible | NAD+ + Dihydrolipoamide => H+ + NADH + Lipoamide | cytosol | 1.8.1.4 | WP_027673237.1 or WP_027673686.1 or WP_027674635.1 | -
Oxoglutarate dehydrogenase (lipoamide) | 2-Oxoglutarate + H+ + Lipoamide <=> CO2 + S Succinyldihydrolipoamide | cytosol | 1.2.4.2 | WP_027673683.1 | -